# Protein biosynthesis > organelle machinery > plastidial ribosome biogenesis > large ribosomal subunit proteome > component bL19c

Organism: Oryza sativa Japonica Group
Source: MapMan bin assignment (MapMan store resource 541)

Genes assigned to this bin (1):
- LOC9272428 (large ribosomal subunit protein bL19cy)

Identifier: 17.6.2.2.17
Parent bin: Protein biosynthesis > organelle machinery > plastidial ribosome biogenesis > large ribosomal subunit proteome
